One subsystem of EMBL GEMs Intrasporangium oryzae NRRL B 24470, a genome-scale metabolic model of Intrasporangium oryzae NRRL B 24470: 5 reactions and 2 genes.
The model file names no subsystems; reactions are grouped by the subsystem or pathway that their identifiers have in BiGG, VMH, KEGG or MetaCyc, so a group may be only a fragment of its pathway.

1. 3-hydroxyacyl-CoA dehydratase (3-hydroxyisobutyryl-CoA) (mitochondria), EC 4.2.1.17
   H2O + 2-Methylprop-2-enoyl-CoA → (S)-3-Hydroxyisobutyryl-CoA  (cytosol)

2. 2 Methylprop 2 enoyl CoA  2 Methylbut 2 enoyl CoA, EC 4.2.1.17
   H2O + Trans-2-Methylbut-2-enoyl-CoA ⇌ (S)-3-Hydroxy-2-methylbutyryl-CoA  (cytosol)
   Genes: WP_034806676.1

3. 3 hydroxyacyl CoA dehydrogenase  2 Methylacetoacetyl CoA, EC 1.1.1.35
   NAD+ + (S)-3-Hydroxy-2-methylbutyryl-CoA ⇌ H+ + NADH + 2-Methyl-3-acetoacetyl-CoA  (cytosol)

4. 2-Methylacetyl-CoA thiolase, EC 2.3.1.9
   CoA + 2-Methyl-3-acetoacetyl-CoA → Acetyl-CoA + Propanoyl-CoA  (cytosol)
   Genes: WP_034810050.1

5. 2-oxoisovalerate dehydrogenase (acylating; 3-methyl-2-oxopentanoate), EC 1.2.1.25
   (S)-3-Methyl-2-oxopentanoate + CoA + NAD+ → CO2 + NADH + 2-Methylbutanoyl-CoA  (cytosol)

Genes: WP_034806676.1, WP_034810050.1

Subsystem: Valine, leucine and isoleucine degradation